Purine catabolism in Ruminococcus gauvreauii DSM 19829
Subsystem of AGORA2 Ruminococcus gauvreauii DSM 19829, a genome-scale metabolic model of Ruminococcus gauvreauii DSM 19829, version 2.01. It holds 12 reactions and 9 genes.

1. 5aizc decarboxylase (5AIZCDC), EC 4.1.1.21
   5-amino-1-(5-phospho-D-ribosyl)imidazole-4-carboxylate + proton => 5-amino-1-(5-phospho-D-ribosyl)imidazole + Carbon dioxide  (cytosol)
   Genes: (unknown gene and g.207264.CDS.2252) or g.207264.CDS.2252

2. Adenosine Deaminase (ADA), EC 3.5.4.4
   Adenosine + Water + proton => Inosine + Ammonium  (cytosol)
   Genes: g.207264.CDS.1020

3. Purine-Nucleoside Phosphorylase (Inosine) (PUNP5), EC 2.4.2.1, 2.4.2.15
   Inosine + hydrogenphosphate <=> Hypoxanthine + alpha-D-Ribose 1-phosphate  (cytosol)
   Genes: g.207264.CDS.481

4. Purine-Nucleoside Phosphorylase (Deoxyinosine) (PUNP6), EC 2.4.2.1, 2.4.2.4
   Deoxyinosine + hydrogenphosphate <=> 2-Deoxy-D-ribose 1-phosphate + Hypoxanthine  (cytosol)
   Genes: g.207264.CDS.481

5. Purine-Nucleoside Phosphorylase (Deoxyadenosine) (PUNP2), EC 2.4.2.1
   2-deoxyadenosine + hydrogenphosphate <=> 2-Deoxy-D-ribose 1-phosphate + Adenine  (cytosol)
   Genes: g.207264.CDS.481

6. Purine-Nucleoside Phosphorylase (Deoxyguanosine) (PUNP4), EC 2.4.2.1, 2.4.2.4
   Deoxyguanosine + hydrogenphosphate <=> 2-Deoxy-D-ribose 1-phosphate + Guanine  (cytosol)
   Genes: g.207264.CDS.481

7. Guanine Deaminase (GUAD), EC 3.5.4.3
   Guanine + Water + proton => Ammonium + Xanthine  (cytosol)
   Genes: g.207264.CDS.1020

8. Xanthine phosphoribosyltransferase, reversible (XPPTr), EC 2.4.2.22, 2.4.2.8
   Diphosphate + Xanthosine 5-phosphate <=> 5-Phospho-alpha-D-ribose 1-diphosphate + Xanthine  (cytosol)
   Genes: g.207264.CDS.1340

9. Xanthine:NAD+ Oxidoreductase (r0502), EC 1.17.1.4
   Water + Nicotinamide adenine dinucleotide + Xanthine => proton + Nicotinamide adenine dinucleotide - reduced + Urate  (cytosol)
   Genes: (g.207264.CDS.2454 or g.207264.CDS.2586) and unknown gene and (g.207264.CDS.2454 or g.207264.CDS.2586)

10. Purine-Nucleoside Phosphorylase (Guanosine) (PUNP3), EC 2.4.2.1, 2.4.2.15
   Guanosine + hydrogenphosphate <=> Guanine + alpha-D-Ribose 1-phosphate  (cytosol)
   Genes: g.207264.CDS.481

11. 5-Nucleotidase (IMP) (NTD11), EC 3.1.3.5, 3.1.3.99
   Water + IMP => Inosine + hydrogenphosphate  (cytosol)
   Genes: g.207264.CDS.1142 or g.207264.CDS.531

12. Ureidoglycine aminohydrolase (URDGLYAH), EC 3.5.3.26
   Water + Ureidoglycine <=> Ammonium + (-)-Ureidoglycolate  (cytosol)
   Genes: g.207264.CDS.2030